Valine, leucine and isoleucine degradation - Bos taurus (cow)
KEGG pathway bta00280
Organism: Bos taurus (cow) (Eukaryotes > Animals > Mammals > Artiodactyla)
Genes are placed on KEGG's reference pathway by orthology. The organism may not use every step.
Class: Metabolism > Amino acid metabolism

[Propanoyl-CoA metabolism, propanoyl-CoA => succinyl-CoA (module M00741, complete in this genome)]
1) Propanoyl-CoA => (S)-Methylmalonyl-CoA. ATP + Propanoyl-CoA + HCO3- <=> ADP + Orthophosphate + (S)-Methylmalonyl-CoA (R01859, EC 6.4.1.3). Catalysed by propionyl-CoA carboxylase alpha subunit: PCCA (614302); propionyl-CoA carboxylase beta subunit: PCCB (515902).
2) (S)-Methylmalonyl-CoA <=> (R)-Methylmalonyl-CoA. (R)-Methylmalonyl-CoA <=> (S)-Methylmalonyl-CoA (R02765, EC 5.1.99.1). Catalysed by methylmalonyl-CoA/ethylmalonyl-CoA epimerase: MCEE (508170).
3) (R)-Methylmalonyl-CoA <=> Succinyl-CoA (R00833, EC 5.4.99.2). Catalysed by methylmalonyl-CoA mutase: MMUT (280871).

[Leucine degradation, leucine => acetoacetate + acetyl-CoA (module M00036, partly present)]
1) L-Leucine <=> 4-Methyl-2-oxopentanoate. L-Leucine + 2-Oxoglutarate <=> 4-Methyl-2-oxopentanoate + L-Glutamate (R01090, EC 2.6.1.42). Catalysed by branched-chain amino acid aminotransferase: BCAT2 (281643), BCAT1 (505926), 785193.
2) 4-Methyl-2-oxopentanoate + Enzyme N6-(lipoyl)lysine => [Dihydrolipoyllysine-residue (2-methylpropanoyl)transferase] S-(3-methylbutanoyl)dihydrolipoyllysine. 4-Methyl-2-oxopentanoate + Thiamin diphosphate <=> 3-Methyl-1-hydroxybutyl-ThPP + CO2 (R07601, EC 1.2.4.4). Catalysed by 2-oxoisovalerate dehydrogenase E1 component subunit alpha: BCKDHA (282149); 2-oxoisovalerate dehydrogenase E1 component subunit beta: BCKDHB (282150). Then: 3-Methyl-1-hydroxybutyl-ThPP + Enzyme N6-(lipoyl)lysine <=> [Dihydrolipoyllysine-residue (2-methylpropanoyl)transferase] S-(3-methylbutanoyl)dihydrolipoyllysine + Thiamin diphosphate (R07602, EC 1.2.4.4). Catalysed by 2-oxoisovalerate dehydrogenase E1 component subunit alpha: BCKDHA; 2-oxoisovalerate dehydrogenase E1 component subunit beta: BCKDHB.
3) [Dihydrolipoyllysine-residue (2-methylpropanoyl)transferase] S-(3-methylbutanoyl)dihydrolipoyllysine => 3-Methylbutanoyl-CoA + Enzyme N6-(dihydrolipoyl)lysine. 3-Methylbutanoyl-CoA + Enzyme N6-(dihydrolipoyl)lysine <=> CoA + [Dihydrolipoyllysine-residue (2-methylpropanoyl)transferase] S-(3-methylbutanoyl)dihydrolipoyllysine (R04097, EC 2.3.1.168). Catalysed by 2-oxoisovalerate dehydrogenase E2 component (dihydrolipoyl transacylase): DBT (280759).
4) Enzyme N6-(dihydrolipoyl)lysine => Enzyme N6-(lipoyl)lysine. Enzyme N6-(dihydrolipoyl)lysine + NAD+ <=> Enzyme N6-(lipoyl)lysine + NADH + H+ (R07618, EC 1.8.1.4). Catalysed by dihydrolipoyl dehydrogenase: DLD (533910).
5) From the product of step 3: 3-Methylbutanoyl-CoA => 3-Methylcrotonyl-CoA. 3-Methylbutanoyl-CoA + FAD <=> 3-Methylcrotonyl-CoA + FADH2 (R04095, EC 1.3.8.4, 1.3.8.7). Catalysed by acyl-CoA dehydrogenase: 101906837, ACADM (505968); isovaleryl-CoA dehydrogenase: IVD (510440).
6) 3-Methylcrotonyl-CoA => 3-Methylglutaconyl-CoA. ATP + 3-Methylcrotonyl-CoA + HCO3- <=> ADP + Orthophosphate + 3-Methylglutaconyl-CoA (R04138, EC 6.4.1.4). Catalysed by 3-methylcrotonyl-CoA carboxylase alpha subunit: MCCC1 (513504); 3-methylcrotonyl-CoA carboxylase beta subunit: MCCC2 (783065).
7) 3-Methylglutaconyl-CoA <=> (S)-3-Hydroxy-3-methylglutaryl-CoA. Reaction R02085. No gene is listed for this step.
8) (S)-3-Hydroxy-3-methylglutaryl-CoA => Acetoacetate. (S)-3-Hydroxy-3-methylglutaryl-CoA <=> Acetyl-CoA + Acetoacetate (R01360, EC 4.1.3.4). Catalysed by hydroxymethylglutaryl-CoA lyase: HMGCL (317658), HMGCLL1 (535508).

[Further reactions]
- 3-Methyl-2-oxobutanoic acid + Thiamin diphosphate => 2-Methyl-1-hydroxypropyl-ThPP. 3-Methyl-2-oxobutanoic acid + Thiamin diphosphate <=> 2-Methyl-1-hydroxypropyl-ThPP + CO2 (R07599, EC 1.2.4.4). Catalysed by 2-oxoisovalerate dehydrogenase E1 component subunit alpha: BCKDHA; 2-oxoisovalerate dehydrogenase E1 component subunit beta: BCKDHB.
- 2-Methyl-1-hydroxypropyl-ThPP + Enzyme N6-(lipoyl)lysine <=> [Dihydrolipoyllysine-residue (2-methylpropanoyl)transferase] S-(2-methylpropanoyl)dihydrolipoyllysine + Thiamin diphosphate (R07600, EC 1.2.4.4). Catalysed by 2-oxoisovalerate dehydrogenase E1 component subunit alpha: BCKDHA; 2-oxoisovalerate dehydrogenase E1 component subunit beta: BCKDHB.
- (S)-3-Methyl-2-oxopentanoic acid + Thiamin diphosphate => 2-Methyl-1-hydroxybutyl-ThPP. (S)-3-Methyl-2-oxopentanoic acid + Thiamin diphosphate <=> 2-Methyl-1-hydroxybutyl-ThPP + CO2 (R07603, EC 1.2.4.4). Catalysed by 2-oxoisovalerate dehydrogenase E1 component subunit alpha: BCKDHA; 2-oxoisovalerate dehydrogenase E1 component subunit beta: BCKDHB.
- Enzyme N6-(lipoyl)lysine + 2-Methyl-1-hydroxybutyl-ThPP => [Dihydrolipoyllysine-residue (2-methylpropanoyl)transferase] S-(2-methylbutanoyl)dihydrolipoyllysine + Thiamin diphosphate. 2-Methyl-1-hydroxybutyl-ThPP + Enzyme N6-(lipoyl)lysine <=> [Dihydrolipoyllysine-residue (2-methylpropanoyl)transferase] S-(2-methylbutanoyl)dihydrolipoyllysine + Thiamin diphosphate (R07604, EC 1.2.4.4). Catalysed by 2-oxoisovalerate dehydrogenase E1 component subunit alpha: BCKDHA; 2-oxoisovalerate dehydrogenase E1 component subunit beta: BCKDHB.
- [Dihydrolipoyllysine-residue (2-methylpropanoyl)transferase] S-(2-methylbutanoyl)dihydrolipoyllysine => (S)-2-Methylbutanoyl-CoA + Enzyme N6-(dihydrolipoyl)lysine. (S)-2-Methylbutanoyl-CoA + Enzyme N6-(dihydrolipoyl)lysine <=> CoA + [Dihydrolipoyllysine-residue (2-methylpropanoyl)transferase] S-(2-methylbutanoyl)dihydrolipoyllysine (R03174, EC 2.3.1.168). Catalysed by 2-oxoisovalerate dehydrogenase E2 component (dihydrolipoyl transacylase): DBT.
- (S)-2-Methylbutanoyl-CoA => 2-Methylbut-2-enoyl-CoA. (S)-2-Methylbutanoyl-CoA + Acceptor <=> 2-Methylbut-2-enoyl-CoA + Reduced acceptor (R03172, EC 1.3.8.1, 1.3.8.5, 1.3.8.7). Catalysed by butyryl-CoA dehydrogenase: ACADS (511222); acyl-CoA dehydrogenase: 101906837, ACADM; short-chain 2-methylacyl-CoA dehydrogenase: ACADSB (504301).
- 2-Methylbut-2-enoyl-CoA => (2S,3S)-3-Hydroxy-2-methylbutanoyl-CoA. (2S,3S)-3-Hydroxy-2-methylbutanoyl-CoA <=> 2-Methylbut-2-enoyl-CoA + H2O (R04204, EC 4.2.1.17). Catalysed by enoyl-CoA hydratase: ECHS1 (281748); enoyl-CoA hydratase / 3-hydroxyacyl-CoA dehydrogenase / 3,2-trans-enoyl-CoA isomerase: EHHADH (518852); enoyl-CoA hydratase / long-chain 3-hydroxyacyl-CoA dehydrogenase: HADHA (281810).
- (2S,3S)-3-Hydroxy-2-methylbutanoyl-CoA <=> 2-Methylacetoacetyl-CoA. (2S,3S)-3-Hydroxy-2-methylbutanoyl-CoA + NAD+ <=> 2-Methylacetoacetyl-CoA + NADH + H+ (R04203, EC 1.1.1.178, 1.1.1.35). Catalysed by 3-hydroxyacyl-CoA dehydrogenase: HADH (532785); enoyl-CoA hydratase / 3-hydroxyacyl-CoA dehydrogenase / 3,2-trans-enoyl-CoA isomerase: EHHADH; 3-hydroxyacyl-CoA dehydrogenase / 3-hydroxy-2-methylbutyryl-CoA dehydrogenase: HSD17B10 (281809).
- 2-Methylacetoacetyl-CoA => Propanoyl-CoA + Acetyl-CoA. Propanoyl-CoA + Acetyl-CoA <=> CoA + 2-Methylacetoacetyl-CoA (R00927, EC 2.3.1.16). Catalysed by acetyl-CoA acyltransferase 2: ACAA2 (522006); acetyl-CoA acyltransferase: HADHB (281811); acetyl-CoA acyltransferase 1: ACAA1 (508324).
- Acetyl-CoA <=> Acetoacetyl-CoA. 2 Acetyl-CoA <=> CoA + Acetoacetyl-CoA (R00238, EC 2.3.1.16, 2.3.1.9). Catalysed by acetyl-CoA C-acetyltransferase: ACAT1 (511082), ACAT2 (512044); acetyl-CoA acyltransferase 2: ACAA2; acetyl-CoA acyltransferase: HADHB; acetyl-CoA acyltransferase 1: ACAA1.
- Acetyl-CoA + Acetoacetyl-CoA => (S)-3-Hydroxy-3-methylglutaryl-CoA. (S)-3-Hydroxy-3-methylglutaryl-CoA + CoA <=> Acetyl-CoA + H2O + Acetoacetyl-CoA (R01978, EC 2.3.3.10). Catalysed by hydroxymethylglutaryl-CoA synthase: HMGCS1 (407767), HMGCS2 (503684).
- [Dihydrolipoyllysine-residue (2-methylpropanoyl)transferase] S-(2-methylpropanoyl)dihydrolipoyllysine => 2-Methylpropanoyl-CoA + Enzyme N6-(dihydrolipoyl)lysine. 2-Methylpropanoyl-CoA + Enzyme N6-(dihydrolipoyl)lysine <=> CoA + [Dihydrolipoyllysine-residue (2-methylpropanoyl)transferase] S-(2-methylpropanoyl)dihydrolipoyllysine (R02662, EC 2.3.1.168). Catalysed by 2-oxoisovalerate dehydrogenase E2 component (dihydrolipoyl transacylase): DBT.
- 2-Methylpropanoyl-CoA => 2-Methylprop-2-enoyl-CoA. 2-Methylpropanoyl-CoA + Acceptor <=> 2-Methylprop-2-enoyl-CoA + Reduced acceptor (R02661, EC 1.3.8.1, 1.3.8.5, 1.3.8.7, 1.3.99.-). Catalysed by butyryl-CoA dehydrogenase: ACADS; acyl-CoA dehydrogenase: 101906837, ACADM; short-chain 2-methylacyl-CoA dehydrogenase: ACADSB; isobutyryl-CoA dehydrogenase: ACAD8 (512070).
- 2-Methylprop-2-enoyl-CoA => (S)-3-Hydroxyisobutyryl-CoA. 2-Methylprop-2-enoyl-CoA + H2O <=> (S)-3-Hydroxyisobutyryl-CoA (R04224, EC 4.2.1.17). Catalysed by enoyl-CoA hydratase: ECHS1; enoyl-CoA hydratase / 3-hydroxyacyl-CoA dehydrogenase / 3,2-trans-enoyl-CoA isomerase: EHHADH; enoyl-CoA hydratase / long-chain 3-hydroxyacyl-CoA dehydrogenase: HADHA.
- (S)-3-Hydroxyisobutyryl-CoA => (S)-3-Hydroxyisobutyrate. (S)-3-Hydroxyisobutyryl-CoA + H2O <=> CoA + (S)-3-Hydroxyisobutyrate (R05064, EC 3.1.2.4). Catalysed by 3-hydroxyisobutyryl-CoA hydrolase: HIBCH (535883).
- (S)-3-Hydroxyisobutyrate <=> (S)-Methylmalonate semialdehyde. (S)-3-Hydroxyisobutyrate + NAD+ <=> (S)-Methylmalonate semialdehyde + NADH + H+ (R05066, EC 1.1.1.31). Catalysed by 3-hydroxyisobutyrate dehydrogenase: HIBADH (512002).
- (S)-Methylmalonate semialdehyde => Methylmalonate. (S)-Methylmalonate semialdehyde + NAD+ + H2O <=> Methylmalonate + NADH + H+ (R03869, EC 1.2.1.3). Catalysed by aldehyde dehydrogenase (NAD+): ALDH1B1 (281618), ALDH2 (508629), ALDH3A2 (513967); aldehyde dehydrogenase family 9 member A1: ALDH9A1 (537539); aldehyde dehydrogenase family 7 member A1: ALDH7A1 (507477).
- Methylmalonate => (R)-Methylmalonyl-CoA. Methylmalonate + CoA + ATP <=> (R)-Methylmalonyl-CoA + AMP + Diphosphate (R03383, EC 6.2.1.-). Catalysed by malonyl-CoA/methylmalonyl-CoA synthetase: ACSF3 (509209).
- (S)-Methylmalonate semialdehyde => Methylmalonate. Methylmalonate + Hydrogen peroxide <=> (S)-Methylmalonate semialdehyde + Oxygen + H2O (R03871, EC 1.2.3.1). Catalysed by aldehyde oxidase: AOX1 (338074), AOX4 (518393), AOX2 (531699).
- 3-Methylcrotonyl-CoA <=> 3-Hydroxyisovaleryl-CoA. 3-Hydroxyisovaleryl-CoA <=> 3-Methylcrotonyl-CoA + H2O (R04137, EC 4.2.1.17). Catalysed by enoyl-CoA hydratase: ECHS1; enoyl-CoA hydratase / 3-hydroxyacyl-CoA dehydrogenase / 3,2-trans-enoyl-CoA isomerase: EHHADH; enoyl-CoA hydratase / long-chain 3-hydroxyacyl-CoA dehydrogenase: HADHA.
- Acetoacetate <=> Acetoacetyl-CoA. Succinyl-CoA + Acetoacetate <=> Succinate + Acetoacetyl-CoA (R00410, EC 2.8.3.5). Catalysed by 3-oxoacid CoA-transferase: 100297708, OXCT1 (535804), OXCT2 (782973).
- Acetoacetate => Acetoacetyl-CoA. ATP + Acetoacetate + CoA <=> AMP + Diphosphate + Acetoacetyl-CoA (R01357, EC 6.2.1.16). Catalysed by acetoacetyl-CoA synthetase: AACS (505842).
- L-Valine <=> 3-Methyl-2-oxobutanoic acid. L-Valine + 2-Oxoglutarate <=> 3-Methyl-2-oxobutanoic acid + L-Glutamate (R01214, EC 2.6.1.42). Catalysed by branched-chain amino acid aminotransferase: BCAT2, BCAT1, 785193.
- (R)-3-Amino-2-methylpropanoate <=> 2-Methyl-3-oxopropanoate. (R)-3-Amino-2-methylpropanoate + Pyruvate <=> 2-Methyl-3-oxopropanoate + L-Alanine (R02050, EC 2.6.1.40). Catalysed by alanine-glyoxylate transaminase / (R)-3-amino-2-methylpropionate-pyruvate transaminase: AGXT2 (521553).
- 2-Methyl-3-oxopropanoate => Propanoyl-CoA. 2-Methyl-3-oxopropanoate + CoA + NAD+ <=> Propanoyl-CoA + CO2 + NADH + H+ (R00922, EC 1.2.1.27). Catalysed by malonate-semialdehyde dehydrogenase (acetylating) / methylmalonate-semialdehyde dehydrogenase: ALDH6A1 (327692).
- L-Isoleucine => (S)-3-Methyl-2-oxopentanoic acid. L-Isoleucine + H2O + Oxygen <=> (S)-3-Methyl-2-oxopentanoic acid + Ammonia + Hydrogen peroxide (R02197, EC 1.4.3.2). Catalysed by L-amino-acid oxidase: IL4I1 (104968452).
- L-Isoleucine <=> (S)-3-Methyl-2-oxopentanoic acid. L-Isoleucine + 2-Oxoglutarate <=> (S)-3-Methyl-2-oxopentanoic acid + L-Glutamate (R02199, EC 2.6.1.42). Catalysed by branched-chain amino acid aminotransferase: BCAT2, BCAT1, 785193.
- L-3-Aminoisobutanoate <=> (S)-Methylmalonate semialdehyde. L-3-Aminoisobutanoate + 2-Oxoglutarate <=> (S)-Methylmalonate semialdehyde + L-Glutamate (R04188, EC 2.6.1.22). Catalysed by 4-aminobutyrate aminotransferase / (S)-3-amino-2-methylpropionate transaminase: ABAT (280969).

[Modules complete in this genome]
- Propanoyl-CoA metabolism, propanoyl-CoA => succinyl-CoA (M00741)
